Organism: Methylobacterium radiodurans. Proteins placed by automatic annotation (unreviewed entries).

Sub-pathway: L-serine from 3-phospho-D-glycerate
Step 1 of 3: phosphoglycerate dehydrogenase (EC 1.1.1.95); 2-oxoglutarate reductase (EC 1.1.1.399). Genes: DK427_14280 (A0A2U8VST7), DK427_18315 (A0A2U8VWD5)
  (2R)-3-phosphoglycerate + NAD(+) = 3-phosphooxypyruvate + NADH + H(+) [RHEA:12641]
  (R)-2-hydroxyglutarate + NAD(+) = 2-oxoglutarate + NADH + H(+) [RHEA:49612]
Step 2 of 3: phosphoserine transaminase (EC 2.6.1.52). Genes: DK427_04650 (A0A2U8VYI7), DK427_12670 (A0A2U8VYW2)
  O-phospho-L-serine + 2-oxoglutarate = 3-phosphooxypyruvate + L-glutamate [RHEA:14329]
Step 3 of 3: phosphoserine phosphatase (EC 3.1.3.3). Genes: serB (DK427_00210, A0A2U8VL35)
  O-phospho-L-serine + H2O = L-serine + phosphate [RHEA:21208]
  O-phospho-D-serine + H2O = D-serine + phosphate [RHEA:24873]

Pathway: L-serine biosynthesis (amino-acid biosynthesis) in Methylobacterium radiodurans.
